One carbon pool by folate - Stenotrophomonas oahuensis
KEGG pathway sou00670
Organism: Stenotrophomonas oahuensis (Prokaryotes > Bacteria > other Gammaproteobacteria > Stenotrophomonas)
Derived from the reference map by orthology, which does not show that the pathway is active here.
Class: Metabolism > Metabolism of cofactors and vitamins

Methionine degradation (module M00035, complete in this genome):
1) L-Methionine => S-Adenosyl-L-methionine. Orthophosphate + Diphosphate + S-Adenosyl-L-methionine <=> ATP + L-Methionine + H2O (R00177, EC 2.5.1.6). Catalysed by S-adenosylmethionine synthetase: metK (PDM29_10905).
2) S-Adenosyl-L-methionine => S-Adenosyl-L-homocysteine. S-Adenosyl-L-methionine + DNA cytosine <=> S-Adenosyl-L-homocysteine + 5-Methylcytosine in DNA (R04858, EC 2.1.1.37). Catalysed by DNA (cytosine-5)-methyltransferase 1: dcm (PDM29_00710), dcm (PDM29_09575), PDM29_09745.
3) S-Adenosyl-L-homocysteine => L-Homocysteine. S-Adenosyl-L-homocysteine + H2O <=> Adenosine + L-Homocysteine (R00192, EC 3.13.2.1). Catalysed by adenosylhomocysteinase: ahcY (PDM29_10880).
4) L-Serine + L-Homocysteine => L-Cystathionine. L-Serine + L-Homocysteine <=> L-Cystathionine + H2O (R01290, EC 4.2.1.22). Catalysed by cystathionine beta-synthase: PDM29_10230.

C1-unit interconversion, prokaryotes (module M00140, partly present):
1) Tetrahydrofolate <=> 5,10-Methylenetetrahydrofolate. 5,10-Methylenetetrahydrofolate + Glycine + H2O <=> Tetrahydrofolate + L-Serine (R00945, EC 2.1.2.1). Catalysed by glycine hydroxymethyltransferase: PDM29_10640.
2) 5,10-Methylenetetrahydrofolate <=> 5,10-Methenyltetrahydrofolate. 5,10-Methylenetetrahydrofolate + NADP+ <=> 5,10-Methenyltetrahydrofolate + NADPH (R01220, EC 1.5.1.5). Catalysed by methylenetetrahydrofolate dehydrogenase (NADP+) / methenyltetrahydrofolate cyclohydrolase: folD (PDM29_15655).
3) 5,10-Methenyltetrahydrofolate <=> 10-Formyltetrahydrofolate. 5,10-Methenyltetrahydrofolate + H2O <=> 10-Formyltetrahydrofolate + H+ (R01655, EC 3.5.4.9). Catalysed by methylenetetrahydrofolate dehydrogenase (NADP+) / methenyltetrahydrofolate cyclohydrolase: folD.
4) 10-Formyltetrahydrofolate <=> Tetrahydrofolate. Reaction R00943. No gene is listed for this step.

Further reactions:
- L-Cystathionine => L-Cysteine. L-Cystathionine + H2O <=> L-Cysteine + Ammonia + 2-Oxobutanoate (R01001, EC 4.4.1.1). Catalysed by cystathionine gamma-lyase: PDM29_10235.
- 5-Methyltetrahydrofolate <=> Tetrahydrofolate. 5-Methyltetrahydrofolate + L-Homocysteine <=> Tetrahydrofolate + L-Methionine (R00946, EC 2.1.1.13). Catalysed by 5-methyltetrahydrofolate--homocysteine methyltransferase: PDM29_20175, metH (PDM29_20180).
- Tetrahydrofolate <=> 5,10-Methylenetetrahydrofolate. [Protein]-S8-aminomethyldihydrolipoyllysine + Tetrahydrofolate <=> Dihydrolipoylprotein + 5,10-Methylenetetrahydrofolate + Ammonia (R04125, EC 2.1.2.10). Catalysed by glycine cleavage system T protein (aminomethyltransferase): gcvT (PDM29_02245).
- 5,10-Methylenetetrahydrofolate <=> Dihydrofolate. dUMP + 5,10-Methylenetetrahydrofolate <=> Dihydrofolate + dTMP (R02101, EC 2.1.1.45). Catalysed by thymidylate synthase: PDM29_11065.
- Dihydrofolate <=> Tetrahydrofolate. Tetrahydrofolate + NAD+ <=> Dihydrofolate + NADH + H+ (R00936, EC 1.5.1.3). Catalysed by dihydrofolate reductase: PDM29_11070.
- Dihydrofolate <=> Tetrahydrofolate. Tetrahydrofolate + NADP+ <=> Dihydrofolate + NADPH + H+ (R00939, EC 1.5.1.3). Catalysed by dihydrofolate reductase: PDM29_11070.
- 5,10-Methylenetetrahydrofolate => 5-Methyltetrahydrofolate. 5-Methyltetrahydrofolate + NAD+ <=> 5,10-Methylenetetrahydrofolate + NADH + H+ (R07168, EC 1.5.1.54). Catalysed by methylenetetrahydrofolate reductase (NADH): metF (PDM29_10850).
- 5,10-Methenyltetrahydrofolate => Folinic acid. Folinic acid <=> 5,10-Methenyltetrahydrofolate + H2O (R02300, EC 2.1.2.10). Catalysed by glycine cleavage system T protein (aminomethyltransferase): gcvT.
- Folinic acid => 5,10-Methenyltetrahydrofolate. ATP + Folinic acid + H+ <=> ADP + Orthophosphate + 5,10-Methenyltetrahydrofolate (R02301, EC 6.3.3.2). Catalysed by 5-formyltetrahydrofolate cyclo-ligase: PDM29_03255.
- 5,10-Methenyltetrahydrofolate => Tetrahydrofolate. 5'-Phosphoribosylglycinamide + 5,10-Methenyltetrahydrofolate + H2O <=> 5'-Phosphoribosyl-N-formylglycinamide + Tetrahydrofolate (R04326, EC 2.1.2.2). Catalysed by phosphoribosylglycinamide formyltransferase 1: purN (PDM29_12440).
- 10-Formyltetrahydrofolate => Tetrahydrofolate. 10-Formyltetrahydrofolate + H2O <=> Formate + Tetrahydrofolate (R00944, EC 3.5.1.10). Catalysed by formyltetrahydrofolate deformylase: purU (PDM29_08600).
- 10-Formyltetrahydrofolate <=> Tetrahydrofolate. 10-Formyltetrahydrofolate + 5'-Phosphoribosylglycinamide <=> Tetrahydrofolate + 5'-Phosphoribosyl-N-formylglycinamide (R04325, EC 2.1.2.2). Catalysed by phosphoribosylglycinamide formyltransferase 1: purN.
- 10-Formyltetrahydrofolate <=> Tetrahydrofolate. 10-Formyltetrahydrofolate + 1-(5'-Phosphoribosyl)-5-amino-4-imidazolecarboxamide <=> Tetrahydrofolate + 1-(5'-Phosphoribosyl)-5-formamido-4-imidazolecarboxamide (R04560, EC 2.1.2.3). Catalysed by phosphoribosylaminoimidazolecarboxamide formyltransferase / IMP cyclohydrolase: purH (PDM29_05080).
- Folate => Tetrahydrofolate. Tetrahydrofolate + 2 NAD+ <=> Folate + 2 NADH + 2 H+ (R00937, EC 1.5.1.3). Catalysed by dihydrofolate reductase: PDM29_11070.
- Folate => Tetrahydrofolate. Tetrahydrofolate + 2 NADP+ <=> Folate + 2 NADPH + 2 H+ (R00940, EC 1.5.1.3). Catalysed by dihydrofolate reductase: PDM29_11070.
- Folate <=> Dihydrofolate. Dihydrofolate + NAD+ <=> Folate + NADH + H+ (R02235, EC 1.5.1.3). Catalysed by dihydrofolate reductase: PDM29_11070.
- Folate <=> Dihydrofolate. Dihydrofolate + NADP+ <=> Folate + NADPH + H+ (R02236, EC 1.5.1.3). Catalysed by dihydrofolate reductase: PDM29_11070.

Other genes on the map:
- gcvP (PDM29_01895): (GenBank) aminomethyl-transferring glycine dehydrogenase [K00281; EC 1.4.4.2]
- lpdA (PDM29_04430): (GenBank) dihydrolipoyl dehydrogenase [K00382; EC 1.8.1.4]
- lpdA (PDM29_20280): (GenBank) dihydrolipoyl dehydrogenase [K00382; EC 1.8.1.4]
- gcvH (PDM29_02240): (GenBank) glycine cleavage system protein GcvH [K02437]

Modules complete in this genome:
- Tetrahydrofolate biosynthesis, GTP => THF (M00126)
- Methionine degradation (M00035)
- Cysteine biosynthesis, homocysteine + serine => cysteine (M00338)
- Glycine cleavage system (M00621)
